Mycobactin biosynthesis in Mycobacterium avium subsp. hominissuis

Class: Siderophore biosynthesis. Proteins placed by automatic annotation (unreviewed entries).

Other members. Genes: DFS55_16225 (A0A2A3LAS8), DFS55_16220 (A0A2A3LAU2), DFS55_16245 (A0A2A3LBB5), DFS55_11430 (A0A2A3LEV5), DFS55_11435 (A0A2A3LEZ4), DFS55_06755 (A0A3B6X5R5), DFS55_11440 (A0A3B6X7A0), DFS55_10405 (A0A3B6X7R4), DFS55_14480 (A0A3B6X8W2), DFS55_11890 (A0A3B6X997), DFS55_10400 (A0A3B6XDS4), DFS55_12750 (A0A3B6XEI9)
